# Protein homeostasis > ubiquitin-proteasome system > N-degron pathways > Pro/N-degron pathway > GID ubiquitination complex

Organism: Anthoceros agrestis
Source: MapMan bin assignment (PLAZA 5.0)

Protein homeostasis > ubiquitin-proteasome system > N-degron pathways > Pro/N-degron pathway > GID ubiquitination complex > component RanBPM/GID1 (3):
AagrBONN_evm.TU.Sc2ySwM_228.4865 AagrBONN_evm.TU.Sc2ySwM_362.2414 AagrBONN_evm.TU.Sc2ySwM_369.175

Protein homeostasis > ubiquitin-proteasome system > N-degron pathways > Pro/N-degron pathway > GID ubiquitination complex > ubiquitin ligase component GID2 (1):
- AagrBONN_evm.TU.Sc2ySwM_228.422

Protein homeostasis > ubiquitin-proteasome system > N-degron pathways > Pro/N-degron pathway > GID ubiquitination complex > ubiquitin-conjugating component GID3 (1):
AagrBONN_evm.TU.Sc2ySwM_117.3791

Protein homeostasis > ubiquitin-proteasome system > N-degron pathways > Pro/N-degron pathway > GID ubiquitination complex > N-recognin component GID4/GID10 (1):
AagrBONN_evm.TU.Sc2ySwM_117.2668

Protein homeostasis > ubiquitin-proteasome system > N-degron pathways > Pro/N-degron pathway > GID ubiquitination complex > component GID5 (1):
- AagrBONN_evm.TU.Sc2ySwM_340.1837

Protein homeostasis > ubiquitin-proteasome system > N-degron pathways > Pro/N-degron pathway > GID ubiquitination complex > component GID7 (1):
- AagrBONN_evm.TU.Sc2ySwM_340.45

Protein homeostasis > ubiquitin-proteasome system > N-degron pathways > Pro/N-degron pathway > GID ubiquitination complex > component GID8 (2):
- AagrBONN_evm.TU.Sc2ySwM_228.5276
- AagrBONN_evm.TU.Sc2ySwM_117.2895

Protein homeostasis > ubiquitin-proteasome system > N-degron pathways > Pro/N-degron pathway > GID ubiquitination complex > component GID9 (1):
AagrBONN_evm.TU.Sc2ySwM_228.2194

Identifier: 19.2.1.3.1
Parent bin: Protein homeostasis > ubiquitin-proteasome system > N-degron pathways > Pro/N-degron pathway
Child terms with annotated genes: Protein homeostasis > ubiquitin-proteasome system > N-degron pathways > Pro/N-degron pathway > GID ubiquitination complex > component RanBPM/GID1 (3); Protein homeostasis > ubiquitin-proteasome system > N-degron pathways > Pro/N-degron pathway > GID ubiquitination complex > ubiquitin ligase component GID2 (1); Protein homeostasis > ubiquitin-proteasome system > N-degron pathways > Pro/N-degron pathway > GID ubiquitination complex > ubiquitin-conjugating component GID3 (1); Protein homeostasis > ubiquitin-proteasome system > N-degron pathways > Pro/N-degron pathway > GID ubiquitination complex > N-recognin component GID4/GID10 (1); Protein homeostasis > ubiquitin-proteasome system > N-degron pathways > Pro/N-degron pathway > GID ubiquitination complex > component GID5 (1); Protein homeostasis > ubiquitin-proteasome system > N-degron pathways > Pro/N-degron pathway > GID ubiquitination complex > component GID7 (1); Protein homeostasis > ubiquitin-proteasome system > N-degron pathways > Pro/N-degron pathway > GID ubiquitination complex > component GID8 (2); Protein homeostasis > ubiquitin-proteasome system > N-degron pathways > Pro/N-degron pathway > GID ubiquitination complex > component GID9 (1)
